Alanine and Aspartate Metabolism in Azovibrio restrictus DSM 23866
Subsystem of EMBL GEMs Azovibrio restrictus DSM 23866, a genome-scale metabolic model of Azovibrio restrictus DSM 23866. It holds 8 reactions and 13 genes.
The model file names no subsystems; reactions are grouped by the subsystem or pathway that their identifiers have in BiGG, VMH, KEGG or MetaCyc, so a group may be only a fragment of its pathway.

- L-Alanine <=> D-Alanine in the cytosol. Alanine racemase (EC 5.1.1.1), encoded by WP_026687580.1 or WP_051281617.1.
- D-Alanine + FAD + H2O => FADH2 + Ammonium + Pyruvate in the cytosol. D-Amino acid dehydrogenase (EC 1.4.99.1), encoded by WP_026687042.1 or WP_084513786.1.
- 2-Oxoglutarate + L-Alanine <=> L-Glutamate + Pyruvate in the cytosol. L-alanine transaminase (EC 2.6.1.2), encoded by WP_026685600.1 or WP_026686305.1.
- 2-Oxoglutarate + L-Aspartate <=> L-Glutamate + Oxaloacetate in the cytosol. Aspartate transaminase (EC 2.6.1.1), encoded by WP_026686305.1 or WP_026686843.1 or WP_051281837.1.
- 4-Phospho-L-aspartate + H+ + NADPH => L-Aspartate 4-semialdehyde + NADP+ + Phosphate in the cytosol. Aspartate semialdehyde dehydrogenase  irreversible (EC 1.2.1.11), encoded by WP_026687255.1.
- L-Aspartate + ATP + L-Glutamine + H2O => AMP + L-Asparagine + L-Glutamate + H+ + Diphosphate in the cytosol. Asparagine synthase (glutamine-hydrolysing) (EC 6.3.5.4), encoded by WP_026686072.1 or WP_026686161.1.
- L-Aspartate + H2O + O2 => Hydrogen peroxide + Ammonium + Oxaloacetate in the cytosol. L-aspartate oxidase (EC 1.4.3.2), encoded by WP_026685363.1.
- L-Aspartate => Fumarate + Ammonium in the cytosol. L-aspartase (EC 4.3.1.1), encoded by WP_026686456.1.